Organism: Skermanella aerolata. Proteins placed by automatic annotation (unreviewed entries).

Member: UDP-N-acetylglucosamine diphosphorylase (EC 2.7.7.23); glucosamine-1-phosphate N-acetyltransferase (EC 2.3.1.157). Genes: glmU (SAE02_10990, A0A512DKE5)
  N-acetyl-alpha-D-glucosamine 1-phosphate + UTP + H(+) = UDP-N-acetyl-alpha-D-glucosamine + diphosphate [RHEA:13509]
  alpha-D-glucosamine 1-phosphate + acetyl-CoA = N-acetyl-alpha-D-glucosamine 1-phosphate + CoA + H(+) [RHEA:13725]
Member: UDP-3-O-(3-hydroxymyristoyl)glucosamine N-acyltransferase (EC 2.3.1.191). Genes: lpxD2 (SAE02_09310, A0A512DJX7)
  a UDP-3-O-[(3R)-3-hydroxyacyl]-alpha-D-glucosamine + a (3R)-hydroxyacyl-[ACP] = a UDP-2-N,3-O-bis[(3R)-3-hydroxyacyl]-alpha-D-glucosamine + holo-[ACP] + H(+) [RHEA:53836]
Member: lipid-A-disaccharide synthase (EC 2.4.1.182). Genes: lpxB (SAE02_09270, A0A512DJY4)
  a lipid X + a UDP-2-N,3-O-bis[(3R)-3-hydroxyacyl]-alpha-D-glucosamine = a lipid A disaccharide + UDP + H(+) [RHEA:67828]

Pathway: LPS lipid A biosynthesis (bacterial outer membrane biogenesis) in Skermanella aerolata.
